KBase model GCF_000023945.1: D-Glutamine and D-glutamate metabolism
Organism: Halorhabdus utahensis DSM 12940
3 reactions.
The model file names no subsystems; reactions are grouped by the subsystem or pathway that their identifiers have in BiGG, VMH, KEGG or MetaCyc, so a group may be only a fragment of its pathway.

reaction | equation | compartment | EC | gene rule | PMID
rxn00193_c0: glutamate racemase | L-Glutamate => D-Glutamate | cytosol | 5.1.1.3 | - | -
rxn02008_c0: UDP-N-acetylmuramoyl-L-alanine:D-glutamate ligase(ADP-forming) | ATP + D-Glutamate + UDP-N-acetylmuramoyl-L-alanine => ADP + Phosphate + H+ + UDP-N-acetylmuramoyl-L-alanyl-D-glutamate | cytosol | 6.3.2.9 | - | -
rxn02286_c0: UDP-N-acetylmuramate:L-alanine ligase (ADP-forming) | ATP + L-Alanine + UDP-MurNAc => ADP + Phosphate + H+ + UDP-N-acetylmuramoyl-L-alanine | cytosol | 6.3.2.8 | - | -